phaeogem Laminaria digitata MALE, a genome-scale metabolic model of Laminaria digitata: subsystems with one or two reactions (part 14 of 24)

- 2-maleylacetate + NAD(P)H + H+ -> NAD(P)+ + 3-oxoadipate in the cytosol. 3-oxoadipate:NAD+ oxidoreductase, encoded by L_digitata_M_contig133139_1_1 and L_digitata_M_contig122429_1_1 and L_digitata_M_contig66299_3_1.
Subsystem: 4-nitrophenol degradation I

- 2-maleylacetate + NAD(P)H + H+ -> NAD(P)+ + 3-oxoadipate in the cytosol. 3-oxoadipate:NAD+ oxidoreductase, encoded by L_digitata_M_contig133139_1_1 and L_digitata_M_contig122429_1_1 and L_digitata_M_contig66299_3_1.
Subsystem: pinoresinol degradation

- 2-maleylacetate + NAD(P)H + H+ -> NAD(P)+ + 3-oxoadipate in the cytosol. 3-oxoadipate:NAD+ oxidoreductase, encoded by L_digitata_M_contig133139_1_1 and L_digitata_M_contig122429_1_1 and L_digitata_M_contig66299_3_1.
- 4-sulfocatechol + dioxygen -> 2 H+ + 3-sulfomuconate in the cytosol. rxn03590, encoded by L_digitata_M_contig77343_2_1.
Subsystem: 4-sulfocatechol degradation

- hydroxyquinol + dioxygen -> 2 H+ + 2-maleylacetate in the cytosol. Benzene-1,2,4-triol:oxygen 1,2-oxidoreductase (decyclizing), encoded by L_digitata_M_contig77343_2_1.
- 2-maleylacetate + NAD(P)H + H+ -> NAD(P)+ + 3-oxoadipate in the cytosol. 3-oxoadipate:NAD+ oxidoreductase, encoded by L_digitata_M_contig133139_1_1 and L_digitata_M_contig122429_1_1 and L_digitata_M_contig66299_3_1.
Subsystem: 2,4,5-trichlorophenoxyacetate degradation

- 2-maleylacetate + NAD(P)H + H+ -> NAD(P)+ + 3-oxoadipate in the cytosol. 3-oxoadipate:NAD+ oxidoreductase, encoded by L_digitata_M_contig133139_1_1 and L_digitata_M_contig122429_1_1 and L_digitata_M_contig66299_3_1.
- dioxygen + H+ + 4-hydroxyacetophenone + NADPH -> NADP+ + H2O + 4-acetoxyphenol in the cytosol. (4-hydroxyphenyl)ethan-1-one,NADPH:oxygen oxidoreductase, encoded by L_digitata_M_contig93334_2_1.
Subsystem: 4-hydroxyacetophenone degradation

- hydroxyquinol + dioxygen -> 2 H+ + 2-maleylacetate in the cytosol. Benzene-1,2,4-triol:oxygen 1,2-oxidoreductase (decyclizing), encoded by L_digitata_M_contig77343_2_1.
- 2-maleylacetate + NAD(P)H + H+ -> NAD(P)+ + 3-oxoadipate in the cytosol. 3-oxoadipate:NAD+ oxidoreductase, encoded by L_digitata_M_contig133139_1_1 and L_digitata_M_contig122429_1_1 and L_digitata_M_contig66299_3_1.
Subsystem: resorcinol degradation

- hydroxyquinol + dioxygen -> 2 H+ + 2-maleylacetate in the cytosol. Benzene-1,2,4-triol:oxygen 1,2-oxidoreductase (decyclizing), encoded by L_digitata_M_contig77343_2_1.
- 2-maleylacetate + NAD(P)H + H+ -> NAD(P)+ + 3-oxoadipate in the cytosol. 3-oxoadipate:NAD+ oxidoreductase, encoded by L_digitata_M_contig133139_1_1 and L_digitata_M_contig122429_1_1 and L_digitata_M_contig66299_3_1.
Subsystem: 4-nitrophenol degradation II

- hydroxyquinol + dioxygen -> 2 H+ + 2-maleylacetate in the cytosol. Benzene-1,2,4-triol:oxygen 1,2-oxidoreductase (decyclizing), encoded by L_digitata_M_contig77343_2_1.
- 2-maleylacetate + NAD(P)H + H+ -> NAD(P)+ + 3-oxoadipate in the cytosol. 3-oxoadipate:NAD+ oxidoreductase, encoded by L_digitata_M_contig133139_1_1 and L_digitata_M_contig122429_1_1 and L_digitata_M_contig66299_3_1.
Subsystem: 4-aminophenol degradation

- 3-maleylpyruvate -> 3-fumarylpyruvate in the cytosol. 3-Maleylpyruvate cis-trans-isomerase, encoded by (L_digitata_M_contig50821_2_1 and L_digitata_M_contig136715_1_1 and L_digitata_M_contig147862_1_1 and L_digitata_M_contig103526_2_1 and L_digitata_M_contig63275_2_1 and L_digitata_M_contig112247_2_1 and L_digitata_M_contig72582_2_1 and L_digitata_M_contig94653_1_1 and L_digitata_M_contig140134_1_1 and L_digitata_M_contig85465_3_1 and L_digitata_M_contig141252_1_1 and L_digitata_M_contig60199_2_1 and L_digitata_M_contig148007_1_1 and L_digitata_M_contig138185_1_1 and L_digitata_M_contig95250_3_1 and L_digitata_M_contig114156_1_1 and L_digitata_M_contig65813_2_1 and L_digitata_M_contig92668_1_1 and L_digitata_M_contig137833_1_1 and L_digitata_M_contig89130_1_1) or (L_digitata_M_contig69809_3_1).
- 3-fumarylpyruvate + H2O -> H+ + fumarate + pyruvate in the cytosol. 3-Fumarylpyruvate acylhydrolase, encoded by (L_digitata_M_contig106479_1_1) or (L_digitata_M_contig105731_2_1).
Subsystem: 5-nitroanthranilate degradation

- malonyl-CoA + a soluble [acyl-carrier protein] -> CoA + a malonyl-[acp] in the cytosol. malonyl-ACP:[acyl-carrier-protein] transferase, encoded by (L_digitata_M_contig142197_1_1 and L_digitata_M_contig140942_1_1 and L_digitata_M_contig153245_1_1) or (L_digitata_M_contig49798_1_1) or (L_digitata_M_contig83609_2_1) or (L_digitata_M_contig37786_2_1).
Subsystem: fatty acid biosynthesis (plant mitochondria)

- malonyl-CoA + a soluble [acyl-carrier protein] -> CoA + a malonyl-[acp] in the cytosol. malonyl-ACP:[acyl-carrier-protein] transferase, encoded by (L_digitata_M_contig142197_1_1 and L_digitata_M_contig140942_1_1 and L_digitata_M_contig153245_1_1) or (L_digitata_M_contig49798_1_1) or (L_digitata_M_contig83609_2_1) or (L_digitata_M_contig37786_2_1).
Subsystem: mupirocin biosynthesis

- H+ + malonyl-CoA -> CO2 + acetyl-CoA in the cytosol. Malonyl-CoA carboxy-lyase, encoded by (L_digitata_M_contig38356_1_1) or (L_digitata_M_contig14038_1_1) or (L_digitata_M_contig50235_1_1 and L_digitata_M_contig38356_1_1 and L_digitata_M_contig10906_2_1) or (L_digitata_M_contig10906_2_1) or (L_digitata_M_contig76862_1_1 and L_digitata_M_contig137360_1_1) or (L_digitata_M_contig137360_1_1).
Subsystem: tetracenomycin C biosynthesis

- D-mannitol 1-phosphate + NAD+ <-> H+ + β-D-fructofuranose 6-phosphate + NADH in the cytosol. D-Mannitol-1-phosphate:NAD+ 5-oxidoreductase, encoded by L_digitata_M_contig17860_1_1.
Subsystem: mannitol degradation I

- D-mannopyranose 6-phosphate <-> β-D-fructofuranose 6-phosphate in the cytosol. D-mannose-6-phosphate aldose-ketose-isomerase, encoded by (L_digitata_M_contig112_11_4) or (L_digitata_M_contig12117_1_1) or (L_digitata_M_contig6547_3_1) or (L_digitata_M_contig99708_1_1) or (L_digitata_M_contig60_1_1) or (L_digitata_M_contig60_1_1 and L_digitata_M_contig46174_1_1 and L_digitata_M_contig6547_3_1 and L_digitata_M_contig66139_1_1 and L_digitata_M_contig12117_1_1 and L_digitata_M_contig99708_1_1 and L_digitata_M_contig13757_5_1) or (L_digitata_M_contig88037_1_1) or (L_digitata_M_contig13757_5_1) or (L_digitata_M_contig66139_1_1 and L_digitata_M_contig13757_5_1) or (L_digitata_M_contig66139_1_1) or (L_digitata_M_contig128243_1_1) or (L_digitata_M_contig128856_1_1) or (L_digitata_M_contig68110_1_1) or (L_digitata_M_contig128327_2_1) or (L_digitata_M_contig137716_3_1).
Subsystem: PWY3O-1743

- D-mannopyranose 6-phosphate <-> β-D-fructofuranose 6-phosphate in the cytosol. D-mannose-6-phosphate aldose-ketose-isomerase, encoded by (L_digitata_M_contig112_11_4) or (L_digitata_M_contig12117_1_1) or (L_digitata_M_contig6547_3_1) or (L_digitata_M_contig99708_1_1) or (L_digitata_M_contig60_1_1) or (L_digitata_M_contig60_1_1 and L_digitata_M_contig46174_1_1 and L_digitata_M_contig6547_3_1 and L_digitata_M_contig66139_1_1 and L_digitata_M_contig12117_1_1 and L_digitata_M_contig99708_1_1 and L_digitata_M_contig13757_5_1) or (L_digitata_M_contig88037_1_1) or (L_digitata_M_contig13757_5_1) or (L_digitata_M_contig66139_1_1 and L_digitata_M_contig13757_5_1) or (L_digitata_M_contig66139_1_1) or (L_digitata_M_contig128243_1_1) or (L_digitata_M_contig128856_1_1) or (L_digitata_M_contig68110_1_1) or (L_digitata_M_contig128327_2_1) or (L_digitata_M_contig137716_3_1).
Subsystem: mannitol degradation II

- α-D-mannose 1-phosphate <-> D-mannopyranose 6-phosphate in the cytosol. D-Mannose 6-phosphate 1,6-phosphomutase, encoded by (L_digitata_M_contig37264_1_1) or (L_digitata_M_contig2169_1_1) or (L_digitata_M_contig135956_1_1 and L_digitata_M_contig121290_1_1 and L_digitata_M_contig82422_2_1) or (L_digitata_M_contig124856_1_1 and L_digitata_M_contig117196_1_1) or (L_digitata_M_contig291_2_3) or (L_digitata_M_contig146406_1_1) or (L_digitata_M_contig103250_1_1) or (L_digitata_M_contig69244_1_1) or (L_digitata_M_contig101201_2_1) or (L_digitata_M_contig37264_1_1 and L_digitata_M_contig2169_1_1) or (L_digitata_M_contig139067_2_1).
- D-mannopyranose 6-phosphate <-> β-D-fructofuranose 6-phosphate in the cytosol. D-mannose-6-phosphate aldose-ketose-isomerase, encoded by (L_digitata_M_contig112_11_4) or (L_digitata_M_contig12117_1_1) or (L_digitata_M_contig6547_3_1) or (L_digitata_M_contig99708_1_1) or (L_digitata_M_contig60_1_1) or (L_digitata_M_contig60_1_1 and L_digitata_M_contig46174_1_1 and L_digitata_M_contig6547_3_1 and L_digitata_M_contig66139_1_1 and L_digitata_M_contig12117_1_1 and L_digitata_M_contig99708_1_1 and L_digitata_M_contig13757_5_1) or (L_digitata_M_contig88037_1_1) or (L_digitata_M_contig13757_5_1) or (L_digitata_M_contig66139_1_1 and L_digitata_M_contig13757_5_1) or (L_digitata_M_contig66139_1_1) or (L_digitata_M_contig128243_1_1) or (L_digitata_M_contig128856_1_1) or (L_digitata_M_contig68110_1_1) or (L_digitata_M_contig128327_2_1) or (L_digitata_M_contig137716_3_1).
Subsystem: beta-1,4-D-mannosyl-N-acetyl-D-glucosamine degradation

- D-mannopyranose 6-phosphate <-> β-D-fructofuranose 6-phosphate in the cytosol. D-mannose-6-phosphate aldose-ketose-isomerase, encoded by (L_digitata_M_contig112_11_4) or (L_digitata_M_contig12117_1_1) or (L_digitata_M_contig6547_3_1) or (L_digitata_M_contig99708_1_1) or (L_digitata_M_contig60_1_1) or (L_digitata_M_contig60_1_1 and L_digitata_M_contig46174_1_1 and L_digitata_M_contig6547_3_1 and L_digitata_M_contig66139_1_1 and L_digitata_M_contig12117_1_1 and L_digitata_M_contig99708_1_1 and L_digitata_M_contig13757_5_1) or (L_digitata_M_contig88037_1_1) or (L_digitata_M_contig13757_5_1) or (L_digitata_M_contig66139_1_1 and L_digitata_M_contig13757_5_1) or (L_digitata_M_contig66139_1_1) or (L_digitata_M_contig128243_1_1) or (L_digitata_M_contig128856_1_1) or (L_digitata_M_contig68110_1_1) or (L_digitata_M_contig128327_2_1) or (L_digitata_M_contig137716_3_1).
Subsystem: mannitol biosynthesis

- D-mannopyranose 6-phosphate <-> β-D-fructofuranose 6-phosphate in the cytosol. D-mannose-6-phosphate aldose-ketose-isomerase, encoded by (L_digitata_M_contig112_11_4) or (L_digitata_M_contig12117_1_1) or (L_digitata_M_contig6547_3_1) or (L_digitata_M_contig99708_1_1) or (L_digitata_M_contig60_1_1) or (L_digitata_M_contig60_1_1 and L_digitata_M_contig46174_1_1 and L_digitata_M_contig6547_3_1 and L_digitata_M_contig66139_1_1 and L_digitata_M_contig12117_1_1 and L_digitata_M_contig99708_1_1 and L_digitata_M_contig13757_5_1) or (L_digitata_M_contig88037_1_1) or (L_digitata_M_contig13757_5_1) or (L_digitata_M_contig66139_1_1 and L_digitata_M_contig13757_5_1) or (L_digitata_M_contig66139_1_1) or (L_digitata_M_contig128243_1_1) or (L_digitata_M_contig128856_1_1) or (L_digitata_M_contig68110_1_1) or (L_digitata_M_contig128327_2_1) or (L_digitata_M_contig137716_3_1).
Subsystem: D-mannose degradation I

- a reduced thioredoxin + 2-oxo-3-sulfanylpropanoate -> pyruvate + hydrogen sulfide + an oxidized thioredoxin in the cytosol. 3-mercaptopyruvate:cyanide sulfurtransferase, encoded by (L_digitata_M_contig16846_1_1 and L_digitata_M_contig41733_3_1) or (L_digitata_M_contig82480_1_1 and L_digitata_M_contig106403_1_1 and L_digitata_M_contig145171_1_1 and L_digitata_M_contig121395_1_1 and L_digitata_M_contig112435_3_1 and L_digitata_M_contig122805_1_1) or (L_digitata_M_contig41733_3_1) or (L_digitata_M_contig112435_3_1) or (L_digitata_M_contig40266_1_1) or (L_digitata_M_contig2610_4_1 and L_digitata_M_contig33671_2_1) or (L_digitata_M_contig116683_1_1).
Subsystem: L-cysteine degradation III

- N5-methyltetrahydromethanopterin + an oxidized factor 420 <-> 5,10-methylene-tetrahydromethanopterin + a reduced factor 420 in the cytosol. 5,10-methylenetetrahydromethanopterin cyclohydrolase, encoded by L_digitata_M_contig72546_2_1.
Subsystem: reductive acetyl coenzyme A pathway II (autotrophic methanogens)

- N5-methyltetrahydromethanopterin + an oxidized factor 420 <-> 5,10-methylene-tetrahydromethanopterin + a reduced factor 420 in the cytosol. 5,10-methylenetetrahydromethanopterin cyclohydrolase, encoded by L_digitata_M_contig72546_2_1.
Subsystem: methanogenesis from H2 and CO2

- N5-methyltetrahydromethanopterin + an oxidized factor 420 <-> 5,10-methylene-tetrahydromethanopterin + a reduced factor 420 in the cytosol. 5,10-methylenetetrahydromethanopterin cyclohydrolase, encoded by L_digitata_M_contig72546_2_1.
Subsystem: methoxylated aromatic compound degradation II

- L-methionine + H2O -> methanethiol + 2-oxobutanoate + ammonium in the cytosol. L-Methionine methanethiol-lyase (deaminating), encoded by (L_digitata_M_contig38062_3_1 and L_digitata_M_contig108160_1_1 and L_digitata_M_contig66523_1_1) or (L_digitata_M_contig123803_1_1) or (L_digitata_M_contig109433_1_1).
- S-adenosyl-L-methionine + methanethiol -> S-adenosyl-L-homocysteine + dimethyl sulfide + H+ in the cytosol. RXN-17813, encoded by L_digitata_M_contig131034_2_1.
Subsystem: dimethyl sulfide biosynthesis from methionine

- H2O + an oxidized electron carrier + N-methyl-L-glutamate -> L-glutamate + a reduced two electron carrier + formaldehyde in the cytosol. N-methyl-L-glutamate:(acceptor) oxidoreductase (demethylating), encoded by (L_digitata_M_contig60932_1_1) or (L_digitata_M_contig60932_2_1) or (L_digitata_M_contig102955_1_1) or (L_digitata_M_contig32381_2_1).
- N5-methyl-L-glutamine + L-glutamate + H2O <-> L-glutamate + N-methyl-L-glutamate + ammonium in the cytosol. N-methyl-L-glutamate synthase, encoded by (L_digitata_M_contig79618_1_1) or (L_digitata_M_contig79618_2_1) or (L_digitata_M_contig115759_1_1).
Subsystem: methylamine degradation II

- (R)-methylmalonyl-CoA <-> succinyl-CoA in the cytosol. (R)-2-Methyl-3-oxopropanoyl-CoA CoA-carbonylmutase, encoded by (L_digitata_M_contig58775_1_1 and L_digitata_M_contig83087_2_1 and L_digitata_M_contig96710_1_1 and L_digitata_M_contig128473_1_1 and L_digitata_M_contig89982_1_1 and L_digitata_M_contig28103_1_1 and L_digitata_M_contig113897_1_1 and L_digitata_M_contig115930_1_1) or (L_digitata_M_contig58775_1_1 and L_digitata_M_contig128473_1_1 and L_digitata_M_contig89982_1_1 and L_digitata_M_contig28103_1_1 and L_digitata_M_contig113897_1_1 and L_digitata_M_contig115930_1_1) or (L_digitata_M_contig83087_2_1 and L_digitata_M_contig96710_1_1) or (L_digitata_M_contig128473_1_1).
- ATP + propanoyl-CoA + hydrogencarbonate <-> H+ + (S)-methylmalonyl-CoA + phosphate + ADP in the cytosol. Propanoyl-CoA:carbon-dioxide ligase (ADP-forming), encoded by (L_digitata_M_contig7191_3_1) or (L_digitata_M_contig4707_2_1) or (L_digitata_M_contig140318_1_1 and L_digitata_M_contig4707_1_1) or (L_digitata_M_contig73812_1_1 and L_digitata_M_contig62412_1_1 and L_digitata_M_contig4707_2_1) or (L_digitata_M_contig27657_1_1) or (L_digitata_M_contig22254_1_1) or (L_digitata_M_contig126027_1_1) or (L_digitata_M_contig93624_1_1) or (L_digitata_M_contig71370_1_1 and L_digitata_M_contig7191_3_1) or (L_digitata_M_contig4707_1_1 and L_digitata_M_contig7191_3_1 and L_digitata_M_contig140318_1_1 and L_digitata_M_contig71370_1_1 and L_digitata_M_contig141427_1_1 and L_digitata_M_contig126027_1_1) or (L_digitata_M_contig5721_1_2) or (L_digitata_M_contig140180_1_1) or (L_digitata_M_contig4707_1_1 and L_digitata_M_contig7191_3_1 and L_digitata_M_contig140318_1_1 and L_digitata_M_contig62412_1_1 and L_digitata_M_contig73812_1_1 and L_digitata_M_contig71370_1_1 and L_digitata_M_contig141427_1_1 and L_digitata_M_contig126027_1_1 and L_digitata_M_contig4707_2_1) or (L_digitata_M_contig139302_1_1 and L_digitata_M_contig117930_1_1) or (L_digitata_M_contig114930_1_1 and L_digitata_M_contig104155_1_1 and L_digitata_M_contig56134_1_2 and L_digitata_M_contig47157_1_1 and L_digitata_M_contig109004_1_1 and L_digitata_M_contig103988_1_1 and L_digitata_M_contig149027_1_1 and L_digitata_M_contig154946_1_1) or (L_digitata_M_contig116370_1_1 and L_digitata_M_contig104875_1_1) or (L_digitata_M_contig42091_1_1) or (L_digitata_M_contig141427_1_1 and L_digitata_M_contig126027_1_1) or (L_digitata_M_contig71370_1_1) or (L_digitata_M_contig31314_1_1) or (L_digitata_M_contig79320_1_1 and L_digitata_M_contig22254_1_1) or (L_digitata_M_contig103478_1_1) or (L_digitata_M_contig148700_1_1).
Subsystem: propanoyl CoA degradation I

- (R)-methylmalonyl-CoA <-> succinyl-CoA in the cytosol. (R)-2-Methyl-3-oxopropanoyl-CoA CoA-carbonylmutase, encoded by (L_digitata_M_contig58775_1_1 and L_digitata_M_contig83087_2_1 and L_digitata_M_contig96710_1_1 and L_digitata_M_contig128473_1_1 and L_digitata_M_contig89982_1_1 and L_digitata_M_contig28103_1_1 and L_digitata_M_contig113897_1_1 and L_digitata_M_contig115930_1_1) or (L_digitata_M_contig58775_1_1 and L_digitata_M_contig128473_1_1 and L_digitata_M_contig89982_1_1 and L_digitata_M_contig28103_1_1 and L_digitata_M_contig113897_1_1 and L_digitata_M_contig115930_1_1) or (L_digitata_M_contig83087_2_1 and L_digitata_M_contig96710_1_1) or (L_digitata_M_contig128473_1_1).
Subsystem: conversion of succinate to propanoate

- S-methyl-5'-thioadenosine + H2O -> 5-(methylsulfanyl)-D-ribose + adenine in the cytosol. Methylthioadenosine methylthioribohydrolase, encoded by (L_digitata_M_contig14772_1_1) or (L_digitata_M_contig2386_1_2) or (L_digitata_M_contig102215_2_1).
Subsystem: S-methyl-5'-thioadenosine degradation IV

- S-methyl-L-methionine + L-homocysteine -> H+ + 2 L-methionine in the cytosol. Homocysteine Methyltransferase, encoded by (L_digitata_M_contig65547_3_1) or (L_digitata_M_contig359_6_1) or (L_digitata_M_contig7791_4_1 and L_digitata_M_contig23483_4_1 and L_digitata_M_contig7791_1_1) or (L_digitata_M_contig23483_4_1) or (L_digitata_M_contig7791_4_1) or (L_digitata_M_contig52446_2_1) or (L_digitata_M_contig6084_2_1) or (L_digitata_M_contig7791_1_1) or (L_digitata_M_contig359_5_1) or (L_digitata_M_contig83969_1_1) or (L_digitata_M_contig32336_3_1) or (L_digitata_M_contig23483_4_1 and L_digitata_M_contig7791_1_1) or (L_digitata_M_contig359_5_1 and L_digitata_M_contig6084_2_1) or (L_digitata_M_contig42182_1_1) or (L_digitata_M_contig76529_1_1) or (L_digitata_M_contig125497_1_1) or (L_digitata_M_contig100544_1_1).
Subsystem: S-methyl-L-methionine cycle

- a diphospho-5'-ribonucleotide-[mRNA] + GTP + H+ -> a 5'-(5'-triphosphoguanosine)-(nucleotide)-[mRNA] + diphosphate in the cytosol. GTP:mRNA guanylyltransferase, encoded by (L_digitata_M_contig20523_1_1) or (L_digitata_M_contig8356_2_1) or (L_digitata_M_contig433_1_1).
- S-adenosyl-L-methionine + a 5'-(5'-triphosphoguanosine)-(nucleotide)-[mRNA] -> S-adenosyl-L-homocysteine + a 5'-(N7-methyl 5'-triphosphoguanosine)-(ribonucleotide)-[mRNA] in the cytosol. S-adenosyl-L-methionine:mRNA (guanine-7-N-)-methyltransferase, encoded by (L_digitata_M_contig21891_1_1 and L_digitata_M_contig69403_2_1) or (L_digitata_M_contig22977_3_1) or (L_digitata_M_contig21891_1_1).
Subsystem: mRNA capping I

- D-glucopyranose 6-phosphate -> 1D-myo-inositol 3-monophosphate in the cytosol. 1D-myo-inositol-3-phosphate lyase (isomerizing), encoded by (L_digitata_M_contig5055_1_1) or (L_digitata_M_contig2517_5_1) or (L_digitata_M_contig111887_1_1) or (L_digitata_M_contig108765_1_1 and L_digitata_M_contig84571_1_1) or (L_digitata_M_contig134048_1_1).
- 1-(2-amino-2-deoxy-α-D-glucopyranosyl)-1D-myo-inositol + L-cysteine + ATP -> H+ + deacetylmycothiol + AMP + diphosphate in the cytosol. Cys:GlcN-Ins ligase, encoded by (L_digitata_M_contig67873_1_1) or (L_digitata_M_contig107252_1_1 and L_digitata_M_contig119717_1_1) or (L_digitata_M_contig127512_2_1).
Subsystem: mycothiol biosynthesis

- D-glucopyranose 6-phosphate -> 1D-myo-inositol 3-monophosphate in the cytosol. 1D-myo-inositol-3-phosphate lyase (isomerizing), encoded by (L_digitata_M_contig5055_1_1) or (L_digitata_M_contig2517_5_1) or (L_digitata_M_contig111887_1_1) or (L_digitata_M_contig108765_1_1 and L_digitata_M_contig84571_1_1) or (L_digitata_M_contig134048_1_1).
- 1D-myo-inositol 3-monophosphate + CTP + H+ -> diphosphate + CDP-1L-myo-inositol in the cytosol. 1L-myo-inositol 1-phosphate cytidylyltransferase, encoded by L_digitata_M_contig117584_1_1.
Subsystem: di-myo-inositol phosphate biosynthesis

- D-glucopyranose 6-phosphate -> 1D-myo-inositol 3-monophosphate in the cytosol. 1D-myo-inositol-3-phosphate lyase (isomerizing), encoded by (L_digitata_M_contig5055_1_1) or (L_digitata_M_contig2517_5_1) or (L_digitata_M_contig111887_1_1) or (L_digitata_M_contig108765_1_1 and L_digitata_M_contig84571_1_1) or (L_digitata_M_contig134048_1_1).
- 1D-myo-inositol 3-monophosphate + H2O -> myo-inositol + phosphate in the cytosol. 1D-myo-Inositol 3-phosphate phosphahydrolase, encoded by (L_digitata_M_contig29603_1_1) or (L_digitata_M_contig5271_1_1) or (L_digitata_M_contig2876_1_3) or (L_digitata_M_contig12155_1_1) or (L_digitata_M_contig149854_1_1) or (L_digitata_M_contig2209_3_1) or (L_digitata_M_contig135215_2_1) or (L_digitata_M_contig60862_3_1 and L_digitata_M_contig82028_1_1 and L_digitata_M_contig107037_2_1 and L_digitata_M_contig62771_3_1) or (L_digitata_M_contig101425_2_1) or (L_digitata_M_contig13028_1_1) or (L_digitata_M_contig75007_1_1).
Subsystem: myo-inositol biosynthesis

- D-glucopyranose 6-phosphate -> 1D-myo-inositol 3-monophosphate in the cytosol. 1D-myo-inositol-3-phosphate lyase (isomerizing), encoded by (L_digitata_M_contig5055_1_1) or (L_digitata_M_contig2517_5_1) or (L_digitata_M_contig111887_1_1) or (L_digitata_M_contig108765_1_1 and L_digitata_M_contig84571_1_1) or (L_digitata_M_contig134048_1_1).
- a 1-phosphatidyl-1D-myo-inositol 3-phosphate + H2O -> a 1-phosphatidyl-1D-myo-inositol + phosphate in the cytosol. 1-phosphatidyl-1D-myo-inositol-3-phosphate 3-phosphohydrolase, encoded by (L_digitata_M_contig21075_1_1) or (L_digitata_M_contig28247_1_1) or (L_digitata_M_contig27933_1_1) or (L_digitata_M_contig32_2_10) or (L_digitata_M_contig77643_1_1) or (L_digitata_M_contig514_1_1) or (L_digitata_M_contig51048_1_1) or (L_digitata_M_contig4632_1_4) or (L_digitata_M_contig112_11_4) or (L_digitata_M_contig1597_2_1) or (L_digitata_M_contig9375_1_1) or (L_digitata_M_contig9375_2_2) or (L_digitata_M_contig23540_1_1) or (L_digitata_M_contig24489_1_1) or (L_digitata_M_contig9375_2_2 and L_digitata_M_contig9375_1_1) or (L_digitata_M_contig18676_1_1) or (L_digitata_M_contig1621_2_1) or (L_digitata_M_contig15100_1_1 and L_digitata_M_contig28247_2_1 and L_digitata_M_contig28247_1_1 and L_digitata_M_contig65912_1_1 and L_digitata_M_contig15100_2_1) or (L_digitata_M_contig1621_1_1) or (L_digitata_M_contig8768_2_1) or (L_digitata_M_contig15100_2_1) or (L_digitata_M_contig44536_2_1) or (L_digitata_M_contig28247_1_1 and L_digitata_M_contig15100_2_1 and L_digitata_M_contig65912_1_1 and L_digitata_M_contig28247_2_1) or (L_digitata_M_contig1621_2_1 and L_digitata_M_contig1621_1_1) or (L_digitata_M_contig44536_2_1 and L_digitata_M_contig51048_1_1 and L_digitata_M_contig21075_1_1) or (L_digitata_M_contig28247_2_1) or (L_digitata_M_contig144326_1_1) or (L_digitata_M_contig2627_6_1) or (L_digitata_M_contig54868_1_1) or (L_digitata_M_contig106221_1_1) or (L_digitata_M_contig26720_2_1).
Subsystem: phosphatidylinositol biosynthesis I (bacteria)

- myo-inositol + NAD+ <-> scyllo-inosose + NADH + H+ in the cytosol. myo-Inositol:NAD+ 2-oxidoreductase, encoded by (L_digitata_M_contig11272_2_1 and L_digitata_M_contig6823_1_2) or (L_digitata_M_contig6823_1_2) or (L_digitata_M_contig27477_1_1) or (L_digitata_M_contig25821_2_1) or (L_digitata_M_contig149071_1_1).
- 1D-chiro-inositol + NAD+ <-> 1-keto-D-chiro-inositol + NADH + H+ in the cytosol. 1D-chiro-inositol:NAD+ oxidoreductase, encoded by (L_digitata_M_contig6823_1_2) or (L_digitata_M_contig27477_1_1) or (L_digitata_M_contig25821_2_1) or (L_digitata_M_contig11272_2_1 and L_digitata_M_contig6823_1_2) or (L_digitata_M_contig149071_1_1).
Subsystem: myo-, chiro- and scyllo-inositol degradation

- myo-inositol + NAD+ <-> scyllo-inosose + NADH + H+ in the cytosol. myo-Inositol:NAD+ 2-oxidoreductase, encoded by (L_digitata_M_contig11272_2_1 and L_digitata_M_contig6823_1_2) or (L_digitata_M_contig6823_1_2) or (L_digitata_M_contig27477_1_1) or (L_digitata_M_contig25821_2_1) or (L_digitata_M_contig149071_1_1).
Subsystem: myo-inositol degradation II

- ATP + N-Acetyl-D-glucosamine -> N-acetyl-D-glucosamine 6-phosphate + H+ + ADP in the cytosol. D-Mannitol:NAD+ 2-oxidoreductase, encoded by L_digitata_M_contig69561_1_1.
Subsystem: N-acetylglucosamine degradation II

- N-sulfo-D-glucosamine + H2O -> D-glucosamine + sulfate in the cytosol. 2-desoxy-D-glucoside-2-sulphamate sulphohydrolase (sulphamate sulphohydrolase), encoded by (L_digitata_M_contig124189_1_1 and L_digitata_M_contig138709_1_1) or (L_digitata_M_contig51811_2_1).
Subsystem: heparin degradation

- N-sulfo-D-glucosamine + H2O -> D-glucosamine + sulfate in the cytosol. 2-desoxy-D-glucoside-2-sulphamate sulphohydrolase (sulphamate sulphohydrolase), encoded by (L_digitata_M_contig124189_1_1 and L_digitata_M_contig138709_1_1) or (L_digitata_M_contig51811_2_1).
Subsystem: heparan sulfate degradation

- UDP-N-acetyl-α-D-muramoyl-L-alanyl-γ-D-glutamyl-meso-2,6-diaminopimeloyl-D-alanyl-D-alanine + di-trans,octa-cis-undecaprenyl phosphate -> Und-PP-Mur2Ac-L-Ala-γ-D-Glu-DAP-D-Ala-D-Ala + UMP in the cytosol. UDP-N-acetylmuramoyl-L-alanyl-D-glutamyl-meso-2,6-diaminopimelyl-D-alanyl-D-alanine:undecaprenyl-phosphate transferase, encoded by (L_digitata_M_contig49541_1_1 and L_digitata_M_contig1799_6_1) or (L_digitata_M_contig78922_2_1 and L_digitata_M_contig57415_1_1 and L_digitata_M_contig127030_1_1) or (L_digitata_M_contig19535_2_1).
- Und-PP-Mur2Ac-L-Ala-γ-D-Glu-DAP-D-Ala-D-Ala + UDP-N-acetyl-α-D-glucosamine <-> H+ + β-D-GlcNAc-(1→4)-Mur2Ac(oyl-L-Ala-γ-D-Glu-DAP-D-Ala-D-Ala)-PP-Und + UDP in the cytosol. UDP-N-acetyl-D-glucosamine:N-acetylmuramoyl-L-alanyl-D-glutamyl-meso-2,6-diaminopimelyl-D-alanyl-D-alanine-diphosphoundecaprenol 4-β-N-acetylglucosaminlytransferase, encoded by L_digitata_M_contig74162_1_1.
Subsystem: peptidoglycan biosynthesis I (meso-diaminopimelate containing)

- NAD+ + ATP -> H+ + NADP+ + ADP in the cytosol. ATP:NAD+ 2'-phosphotransferase, encoded by (L_digitata_M_contig4401_1_3) or (L_digitata_M_contig7095_2_2) or (L_digitata_M_contig31509_1_1) or (L_digitata_M_contig10134_1_1) or (L_digitata_M_contig3699_1_1) or (L_digitata_M_contig12293_1_1) or (L_digitata_M_contig144030_1_1 and L_digitata_M_contig71338_2_1) or (L_digitata_M_contig52100_1_1) or (L_digitata_M_contig31509_1_1 and L_digitata_M_contig4401_1_3) or (L_digitata_M_contig378_4_1) or (L_digitata_M_contig113803_2_1) or (L_digitata_M_contig130743_1_1) or (L_digitata_M_contig110940_1_1).
- NADPH [cytosol] + NAD+ [cytosol] + H+ [cytosol] <-> NADP+ [cytosol] + NADH [cytosol] + H+ [extracellular]. TRANS-RXN0-277.cp, encoded by L_digitata_M_contig72207_1_1 and L_digitata_M_contig61391_1_1 and L_digitata_M_contig19412_3_1.
Subsystem: NAD phosphorylation and dephosphorylation

- NAD+ + ATP -> H+ + NADP+ + ADP in the cytosol. ATP:NAD+ 2'-phosphotransferase, encoded by (L_digitata_M_contig4401_1_3) or (L_digitata_M_contig7095_2_2) or (L_digitata_M_contig31509_1_1) or (L_digitata_M_contig10134_1_1) or (L_digitata_M_contig3699_1_1) or (L_digitata_M_contig12293_1_1) or (L_digitata_M_contig144030_1_1 and L_digitata_M_contig71338_2_1) or (L_digitata_M_contig52100_1_1) or (L_digitata_M_contig31509_1_1 and L_digitata_M_contig4401_1_3) or (L_digitata_M_contig378_4_1) or (L_digitata_M_contig113803_2_1) or (L_digitata_M_contig130743_1_1) or (L_digitata_M_contig110940_1_1).
Subsystem: PWY-8148

- NAD+ + ATP -> H+ + NADP+ + ADP in the cytosol. ATP:NAD+ 2'-phosphotransferase, encoded by (L_digitata_M_contig4401_1_3) or (L_digitata_M_contig7095_2_2) or (L_digitata_M_contig31509_1_1) or (L_digitata_M_contig10134_1_1) or (L_digitata_M_contig3699_1_1) or (L_digitata_M_contig12293_1_1) or (L_digitata_M_contig144030_1_1 and L_digitata_M_contig71338_2_1) or (L_digitata_M_contig52100_1_1) or (L_digitata_M_contig31509_1_1 and L_digitata_M_contig4401_1_3) or (L_digitata_M_contig378_4_1) or (L_digitata_M_contig113803_2_1) or (L_digitata_M_contig130743_1_1) or (L_digitata_M_contig110940_1_1).
- NADPH [cytosol] + NAD+ [cytosol] + H+ [cytosol] <-> NADP+ [cytosol] + NADH [cytosol] + H+ [extracellular]. TRANS-RXN0-277.cp, encoded by L_digitata_M_contig72207_1_1 and L_digitata_M_contig61391_1_1 and L_digitata_M_contig19412_3_1.
Subsystem: NAD phosphorylation and transhydrogenation

- NADH [cytosol] + a ubiquinone [cytosol] + 5 H+ [cytosol] <-> 4 H+ [extracellular] + NAD+ [cytosol] + a ubiquinol [cytosol]. NADH dehydrogenase (ubiquinone-8 ), encoded by (L_digitata_M_contig3404_5_1) or (L_digitata_M_contig147392_1_1) or (L_digitata_M_contig145385_1_1) or (L_digitata_M_contig150728_1_1) or (L_digitata_M_contig110353_2_1) or (L_digitata_M_contig46611_1_1 and L_digitata_M_contig57361_1_1) or (L_digitata_M_contig16526_1_1) or (L_digitata_M_contig108825_2_1) or (L_digitata_M_contig8958_1_1 and L_digitata_M_contig119009_1_1 and L_digitata_M_contig91879_1_1 and L_digitata_M_contig83180_1_1) or (L_digitata_M_contig128334_1_1 and L_digitata_M_contig7726_2_1 and L_digitata_M_contig124555_1_1) or (L_digitata_M_contig155718_1_1) or (L_digitata_M_contig1854_1_1 and L_digitata_M_contig93034_1_1 and L_digitata_M_contig127550_1_1) or (L_digitata_M_contig137541_1_1 and L_digitata_M_contig93926_1_1) or (L_digitata_M_contig148999_1_1 and L_digitata_M_contig148998_1_1) or (L_digitata_M_contig109623_1_1) or (L_digitata_M_contig375_2_1 and L_digitata_M_contig151286_1_1) or (L_digitata_M_contig110179_1_1) or (L_digitata_M_contig128639_1_1) or (L_digitata_M_contig96134_2_1 and L_digitata_M_contig127662_1_1 and L_digitata_M_contig139375_1_1) or (L_digitata_M_contig3179_2_1) or (L_digitata_M_contig166_1_1) or (L_digitata_M_contig148814_1_1) or (L_digitata_M_contig57361_2_1 and L_digitata_M_contig142435_1_1) or (L_digitata_M_contig150129_1_1) or (L_digitata_M_contig93613_1_1 and L_digitata_M_contig123318_1_1) or (L_digitata_M_contig1330_6_1) or (L_digitata_M_contig1854_3_1) or (L_digitata_M_contig123678_1_1) or (L_digitata_M_contig5694_2_1) or (L_digitata_M_contig6393_1_1) or (L_digitata_M_contig37376_1_1) or (L_digitata_M_contig71565_3_1) or (L_digitata_M_contig11243_1_1) or (L_digitata_M_contig142397_1_1) or (L_digitata_M_contig137363_1_1) or (L_digitata_M_contig11488_2_1) or (L_digitata_M_contig125503_1_1 and L_digitata_M_contig100302_1_1 and L_digitata_M_contig65281_1_1) or (L_digitata_M_contig29992_2_1 and L_digitata_M_contig147659_2_1) or (L_digitata_M_contig50604_1_1) or (L_digitata_M_contig154238_1_1) or (L_digitata_M_contig112_3_1) or (L_digitata_M_contig29992_2_1 and L_digitata_M_contig93926_1_1 and L_digitata_M_contig148425_1_1 and L_digitata_M_contig147659_2_1 and L_digitata_M_contig150129_1_1 and L_digitata_M_contig119718_1_1 and L_digitata_M_contig137541_1_1) or (L_digitata_M_contig46611_2_1 and L_digitata_M_contig148998_1_1 and L_digitata_M_contig148999_1_1 and L_digitata_M_contig71565_1_1 and L_digitata_M_contig57361_3_1) or (L_digitata_M_contig375_6_1) or (L_digitata_M_contig23902_2_1 and L_digitata_M_contig16526_1_1 and L_digitata_M_contig154238_1_1 and L_digitata_M_contig112190_1_1 and L_digitata_M_contig154395_1_1 and L_digitata_M_contig120691_1_1 and L_digitata_M_contig150728_1_1) or (L_digitata_M_contig123318_1_1 and L_digitata_M_contig71565_3_1 and L_digitata_M_contig149883_1_1 and L_digitata_M_contig108825_2_1 and L_digitata_M_contig375_9_1 and L_digitata_M_contig93613_1_1) or (L_digitata_M_contig4651_2_1) or (L_digitata_M_contig1129_2_1) or (L_digitata_M_contig375_2_1) or (L_digitata_M_contig154395_1_1 and L_digitata_M_contig112190_1_1) or (L_digitata_M_contig149883_1_1) or (L_digitata_M_contig110102_1_1 and L_digitata_M_contig147659_1_1) or (L_digitata_M_contig46611_3_1 and L_digitata_M_contig71565_2_1) or (L_digitata_M_contig108825_2_1 and L_digitata_M_contig375_9_1) or (L_digitata_M_contig1854_3_1 and L_digitata_M_contig1854_2_1 and L_digitata_M_contig148814_1_1) or (L_digitata_M_contig28153_2_1) or (L_digitata_M_contig147659_2_1) or (L_digitata_M_contig142435_2_1) or (L_digitata_M_contig1854_1_1 and L_digitata_M_contig96134_1_1 and L_digitata_M_contig147392_1_1 and L_digitata_M_contig142397_1_1 and L_digitata_M_contig148814_1_1 and L_digitata_M_contig1854_2_1 and L_digitata_M_contig93034_1_1 and L_digitata_M_contig127550_1_1 and L_digitata_M_contig1854_3_1) or (L_digitata_M_contig17139_1_1 and L_digitata_M_contig90576_1_1) or (L_digitata_M_contig74095_1_1) or (L_digitata_M_contig17139_1_1) or (L_digitata_M_contig1854_3_1 and L_digitata_M_contig148814_1_1) or (L_digitata_M_contig100921_3_1) or (L_digitata_M_contig71119_2_1) or (L_digitata_M_contig37376_1_1 and L_digitata_M_contig50604_1_1) or (L_digitata_M_contig7726_2_1) or (L_digitata_M_contig375_1_1) or (L_digitata_M_contig154238_1_1 and L_digitata_M_contig16526_1_1) or (L_digitata_M_contig117285_2_1 and L_digitata_M_contig100921_2_1) or (L_digitata_M_contig74311_1_1) or (L_digitata_M_contig375_9_1) or (L_digitata_M_contig1854_1_1 and L_digitata_M_contig96134_1_1 and L_digitata_M_contig147392_1_1 and L_digitata_M_contig142397_1_1 and L_digitata_M_contig93034_1_1 and L_digitata_M_contig127550_1_1) or (L_digitata_M_contig928_10_1) or (L_digitata_M_contig151286_1_1) or (L_digitata_M_contig148425_1_1 and L_digitata_M_contig29992_2_1 and L_digitata_M_contig147659_2_1 and L_digitata_M_contig119718_1_1) or (L_digitata_M_contig83180_1_1 and L_digitata_M_contig119009_1_1 and L_digitata_M_contig8958_1_1 and L_digitata_M_contig91879_1_1 and L_digitata_M_contig11488_2_1) or (L_digitata_M_contig29992_2_1) or (L_digitata_M_contig110165_1_1) or (L_digitata_M_contig1854_1_1) or (L_digitata_M_contig71863_1_1) or (L_digitata_M_contig96134_1_1) or (L_digitata_M_contig120691_1_1) or (L_digitata_M_contig110353_3_1 and L_digitata_M_contig142435_2_1 and L_digitata_M_contig147659_1_1 and L_digitata_M_contig110102_1_1) or (L_digitata_M_contig69472_1_1) or (L_digitata_M_contig23902_2_1 and L_digitata_M_contig16526_1_1 and L_digitata_M_contig154238_1_1 and L_digitata_M_contig112190_1_1 and L_digitata_M_contig154395_1_1) or (L_digitata_M_contig92499_2_1) or (L_digitata_M_contig100921_3_1 and L_digitata_M_contig110179_1_1) or (L_digitata_M_contig154395_1_1) or (L_digitata_M_contig150728_1_1 and L_digitata_M_contig120691_1_1) or (L_digitata_M_contig149883_1_1 and L_digitata_M_contig93613_1_1 and L_digitata_M_contig123318_1_1 and L_digitata_M_contig71565_3_1) or (L_digitata_M_contig154395_1_1 and L_digitata_M_contig112190_1_1 and L_digitata_M_contig154238_1_1 and L_digitata_M_contig16526_1_1) or (L_digitata_M_contig23902_2_1) or (L_digitata_M_contig104453_1_1) or (L_digitata_M_contig119471_1_1) or (L_digitata_M_contig102701_1_1) or (L_digitata_M_contig109809_1_1) or (L_digitata_M_contig119718_2_1) or (L_digitata_M_contig148814_2_1) or (L_digitata_M_contig129663_1_1) or (L_digitata_M_contig143542_1_1) or (L_digitata_M_contig96278_1_1) or (L_digitata_M_contig155177_1_1) or (L_digitata_M_contig150754_1_1) or (L_digitata_M_contig147179_1_1) or (L_digitata_M_contig103681_1_1) or (L_digitata_M_contig141141_1_1) or (L_digitata_M_contig129388_1_1) or (L_digitata_M_contig132407_1_1).
- 2 a ubiquinol [cytosol] + dioxygen [cytosol] + 4 H+ [cytosol] -> 2 a ubiquinone [cytosol] + 4 H+ [extracellular] + 2 H2O [cytosol]. cytochrome oxidase bd, encoded by (L_digitata_M_contig146046_2_1) or (L_digitata_M_contig123293_2_1).
Subsystem: NADH to cytochrome bd oxidase electron transfer I